# Methane metabolism - Candidatus Pseudothioglobus singularis
KEGG pathway tsn00680
Organism: Candidatus Pseudothioglobus singularis (Prokaryotes > Bacteria > other Gammaproteobacteria > Pseudothioglobus)
Derived from the reference map by orthology, which does not show that the pathway is active here.
Class: Metabolism > Energy metabolism

Methane is metabolized principally by methanotrophs and methanogens in the global carbon cycle. Methanotrophs consume methane as the only source of carbon, while methanogens produce methane as a metabolic byproduct. Methylotrophs, which are microorganisms that can obtain energy for growth by oxidizing one-carbon compounds, such as methanol and methane, are situated between methanotrophs and methanogens. Methanogens can obtain energy for growth by converting a limited number of substrates to methane under anaerobic conditions. Three types of methanogenic pathways are known: CO2 to methane, methanol to methane, and acetate to methane. Methanogens use 2-mercaptoethanesulfonate (CoM; coenzyme M) as the terminal methyl carrier in methanogenesis and have four enzymes for CoM biosynthesis. Coenzyme B-Coenzyme M heterodisulfide reductase (Hdr), requiring for the final reaction steps of methanogenic pathway, is divided into two types: cytoplasmic HdrABC in most methanogens and membrane-bound HdrED in Methanosarcina species. In methanotrophs and methyltrophs methane is oxidized to form formaldehyde, which is at the diverging point for further oxidation to CO2 for energy source and assimilation for biosynthesis. There are three pathways that convert formaldehyde to C2 or C3 compounds: serine pathway, ribulose monophosphate pathway, and xylulose monophosphate pathway. The first two pathways are found in prokaryotes and the third is found in yeast. As a special case of methylotrophs, various amines can be used as carbon sources in trimethylamine metabolism.

[Serine biosynthesis, glycerate-3P => serine (module M00020, complete in this genome)]
1) 3-Phospho-D-glycerate => 3-Phosphonooxypyruvate. 3-Phospho-D-glycerate + NAD+ <=> 3-Phosphonooxypyruvate + NADH + H+ (R01513, EC 1.1.1.95). Catalysed by D-3-phosphoglycerate dehydrogenase / 2-oxoglutarate reductase: W908_03415.
2) 3-Phosphonooxypyruvate => O-Phospho-L-serine. O-Phospho-L-serine + 2-Oxoglutarate <=> 3-Phosphonooxypyruvate + L-Glutamate (R04173, EC 2.6.1.52). Catalysed by phosphoserine aminotransferase: W908_03410.
3) O-Phospho-L-serine => L-Serine. O-Phospho-L-serine + H2O <=> L-Serine + Orthophosphate (R00582, EC 3.1.3.3). Catalysed by phosphoserine phosphatase: W908_03405.

[Formaldehyde assimilation, serine pathway (module M00346, partly present)]
1) Glycine => L-Serine. 5,10-Methylenetetrahydrofolate + Glycine + H2O <=> Tetrahydrofolate + L-Serine (R00945, EC 2.1.2.1). Catalysed by glycine hydroxymethyltransferase: W908_04665.
2) L-Serine => Hydroxypyruvate. L-Serine + Glyoxylate <=> Hydroxypyruvate + Glycine (R00588, EC 2.6.1.45). Catalysed by alanine-glyoxylate transaminase / serine-glyoxylate transaminase / serine-pyruvate transaminase: W908_06515.
3) Hydroxypyruvate => D-Glycerate. Reaction R01388. No gene is listed for this step.
4) D-Glycerate => 2-Phospho-D-glycerate. Reaction R08572. No gene is listed for this step.
5) 2-Phospho-D-glycerate <=> Phosphoenolpyruvate. 2-Phospho-D-glycerate <=> Phosphoenolpyruvate + H2O (R00658, EC 4.2.1.11). Catalysed by enolase 1/2/3: eno (W908_06245).
6) Phosphoenolpyruvate => Oxaloacetate. Reaction R00345. No gene is listed for this step.
7) Oxaloacetate => (S)-Malate. (S)-Malate + NAD+ <=> Oxaloacetate + NADH + H+ (R00342, EC 1.1.1.37). Catalysed by malate dehydrogenase: W908_02200.
8) (S)-Malate => L-Malyl-CoA. ATP + (S)-Malate + CoA <=> ADP + Orthophosphate + L-Malyl-CoA (R01256, EC 6.2.1.9). Catalysed by malate-CoA ligase subunit alpha: W908_06420; malate-CoA ligase subunit beta: sucC (W908_06425).
9) L-Malyl-CoA => Glyoxylate. L-Malyl-CoA <=> Acetyl-CoA + Glyoxylate (R00473, EC 4.1.3.24). Catalysed by malyl-CoA/(S)-citramalyl-CoA lyase: W908_06430.
10) Glyoxylate => Glycine. Reaction R00588 (W908_06515), as in step 2 of module M00346.

[Formaldehyde assimilation, ribulose monophosphate pathway (module M00345, partly present)]
1) D-Ribulose 5-phosphate + Formaldehyde => D-arabino-Hex-3-ulose 6-phosphate. Reaction R05338. No gene is listed for this step.
2) D-arabino-Hex-3-ulose 6-phosphate => D-Fructose 6-phosphate. Reaction R05339. No gene is listed for this step.
3) D-Fructose 6-phosphate => D-Fructose 1,6-bisphosphate. ATP + D-Fructose 6-phosphate <=> ADP + D-Fructose 1,6-bisphosphate (R00756, EC 2.7.1.11). Catalysed by ATP-dependent phosphofructokinase / diphosphate-dependent phosphofructokinase: W908_00670.
4) D-Fructose 1,6-bisphosphate <=> D-Glyceraldehyde 3-phosphate. D-Fructose 1,6-bisphosphate <=> Glycerone phosphate + D-Glyceraldehyde 3-phosphate (R01068, EC 4.1.2.13). Catalysed by fructose-bisphosphate aldolase, class I: W908_08020; fructose-bisphosphate aldolase, class II: W908_01035.

[Further reactions]
* Acetyl phosphate <=> Acetyl-CoA. Acetyl-CoA + Orthophosphate <=> CoA + Acetyl phosphate (R00230, EC 2.3.1.8). Catalysed by phosphate acetyltransferase: W908_04740.
* Acetate <=> Acetyl-CoA. ATP + Acetate + CoA <=> AMP + Diphosphate + Acetyl-CoA (R00235, EC 6.2.1.1). Catalysed by acetyl-CoA synthetase: W908_03010.
* (2R)-3-Sulfolactate => 3-Sulfopyruvate. (2R)-3-Sulfolactate + NAD+ <=> 3-Sulfopyruvate + NADH + H+ (R07136, EC 1.1.1.37). Catalysed by malate dehydrogenase: W908_02200.
* Trimethylamine => 2-(Methylthio)ethanesulfonate. Trimethylamine + Coenzyme M <=> 2-(Methylthio)ethanesulfonate + Dimethylamine (R09124, EC 2.1.1.250). Catalysed by trimethylamine---corrinoid protein Co-methyltransferase: W908_00465, W908_00520, W908_00365, W908_00960, W908_08075.
* L-Serine => 5,10-Methylenetetrahydromethanopterin. L-Serine + 5,6,7,8-Tetrahydromethanopterin <=> 5,10-Methylenetetrahydromethanopterin + Glycine + H2O (R09099, EC 2.1.2.1). Catalysed by glycine hydroxymethyltransferase: W908_04665.
* 2-Phospho-D-glycerate <=> 3-Phospho-D-glycerate (R01518, EC 5.4.2.12). Catalysed by 2,3-bisphosphoglycerate-independent phosphoglycerate mutase: W908_00140.
* Formate => CO2. Formate + NAD+ <=> H+ + CO2 + NADH (R00519, EC 1.17.1.9). Catalysed by formate dehydrogenase major subunit: W908_08055.
* Pyruvate => Phosphoenolpyruvate. ATP + Pyruvate + H2O <=> AMP + Phosphoenolpyruvate + Orthophosphate (R00199, EC 2.7.9.2). Catalysed by pyruvate, water dikinase: W908_08045.
* Methylamine => N-Methyl-L-glutamate. Methylamine + L-Glutamate <=> Ammonia + N-Methyl-L-glutamate (R01586, EC 2.1.1.21). Catalysed by methylamine---glutamate N-methyltransferase subunit A: W908_01935, W908_05680; methylamine---glutamate N-methyltransferase subunit B: W908_05675, W908_01940; methylamine---glutamate N-methyltransferase subunit C: W908_05670, W908_01945.
* N-Methyl-L-glutamate => Formaldehyde. N-Methyl-L-glutamate + Acceptor + H2O <=> L-Glutamate + Formaldehyde + Reduced acceptor (R00609, EC 1.5.99.5). Catalysed by methylglutamate dehydrogenase subunit A: W908_05620; methylglutamate dehydrogenase subunit B: W908_05615; methylglutamate dehydrogenase subunit C: W908_05610; methylglutamate dehydrogenase subunit D: W908_05605.
* Dimethylamine => Methylamine. Dimethylamine + H2O + Electron-transferring flavoprotein <=> Methylamine + Formaldehyde + Reduced electron-transferring flavoprotein (R01588, EC 1.5.8.1). Catalysed by dimethylamine/trimethylamine dehydrogenase: W908_00015.
* Trimethylamine => Dimethylamine. Trimethylamine + H2O + Electron-transferring flavoprotein <=> Dimethylamine + Formaldehyde + Reduced electron-transferring flavoprotein (R02511, EC 1.5.8.2). Catalysed by dimethylamine/trimethylamine dehydrogenase: W908_00015.
* Trimethylamine => Trimethylamine N-oxide. Trimethylamine + NADPH + H+ + Oxygen <=> Trimethylamine N-oxide + NADP+ + H2O (R05623, EC 1.14.13.148). Catalysed by trimethylamine monooxygenase: W908_02175.

[Compounds on the reference map, across all species]
CO2; Pyruvate; Acetyl-CoA; Acetate; Oxaloacetate; Glycine; Glyoxylate; Formate; L-Serine; Formaldehyde; Phosphoenolpyruvate; L-Tyrosine; D-Fructose 6-phosphate; Tetrahydrofolate; Glycerone phosphate; D-Glyceraldehyde 3-phosphate; Methanol; 5,10-Methylenetetrahydrofolate; (S)-Malate; Hydroxypyruvate; Glycerone; 3-Phospho-D-glycerate; D-Ribulose 5-phosphate; Methylamine; Acetyl phosphate; D-Xylulose 5-phosphate; CO; D-Glycerate; 2-Oxoadipate; D-Fructose 1,6-bisphosphate; Tyramine; Dimethylamine; Trimethylamine; Sulfoacetaldehyde; 2-Phospho-D-glycerate; Methanofuran; Coenzyme F420; Formylmethanofuran; O-Phospho-L-serine; S-Formylglutathione; N-Methyl-L-glutamate; Reduced coenzyme F420; Trimethylamine N-oxide; 5,6,7,8-Tetrahydromethanopterin; 5-Formyl-5,6,7,8-tetrahydromethanopterin; Methane; 3-Phosphonooxypyruvate; Coenzyme M; 2-(Methylthio)ethanesulfonate; 5,10-Methenyltetrahydromethanopterin; L-Malyl-CoA; 5,10-Methylenetetrahydromethanopterin; 5-Methyl-5,6,7,8-tetrahydromethanopterin; Coenzyme B; 5-Amino-6-(1-D-ribitylamino)uracil; Coenzyme M 7-mercaptoheptanoylthreonine-phosphate heterodisulfide; 3-Sulfopyruvate; D-arabino-Hex-3-ulose 6-phosphate; (2R)-O-Phospho-3-sulfolactate; (2R)-3-Sulfolactate; S-(Hydroxymethyl)glutathione; (R)-(Homo)2-citrate; 2-Oxopimelate; 2-Oxosuberate; 7-Oxoheptanoic acid; 7-Mercaptoheptanoic acid; 7-Mercaptoheptanoylthreonine; (-)-threo-Iso(homo)2-citrate; (R)-(Homo)3-citrate; (-)-threo-Iso(homo)3-citrate; 5-Methyl-H4SPT; Tetrahydrosarcinapterin; Coenzyme F420-3; Coenzyme F420-1; Coenzyme F420-0; 7,8-Didemethyl-8-hydroxy-5-deazariboflavin; (2S)-Lactyl-2-diphospho-5'-guanosine; (2S)-2-Phospholactate; cis-(Homo)2-aconitate; cis-(Homo)3-aconitate; gamma-Glutamyltyramine; (5-Formylfuran-3-yl)methyl phosphate; [5-(Aminomethyl)furan-3-yl]methyl phosphate; [5-(Aminomethyl)furan-3-yl]methyl diphosphate; (4-{4-[2-(gamma-L-Glutamylamino)ethyl]phenoxymethyl}furan-2-yl)methanamine; 5-Amino-5-(4-hydroxybenzyl)-6-(D-ribitylimino)-5,6-dihydrouracil; Dehydro coenzyme F420-0; Enolpyruvoyl-2-diphospho-5'-guanosine

[Modules complete in this genome]
* Serine biosynthesis, glycerate-3P => serine (M00020)

[Related pathways]
* Glycolysis / Gluconeogenesis; Pentose phosphate pathway; Glycine, serine and threonine metabolism; Lysine biosynthesis; Glyoxylate and dicarboxylate metabolism; Other carbon fixation pathways; Riboflavin metabolism; Folate biosynthesis; Nitrogen metabolism; Sulfur metabolism
